KBase model GCF_000251105.1: Methane metabolism
Organism: Methanocella conradii HZ254
11 reactions and 28 genes.
The model file names no subsystems; reactions are grouped by the subsystem or pathway that their identifiers have in BiGG, VMH, KEGG or MetaCyc, so a group may be only a fragment of its pathway.

- ATP + D-fructose-6-phosphate <-> ADP + H+ + D-fructose-1,6-bisphosphate in the cytosol. ATP:D-fructose-6-phosphate 1-phosphotransferase (EC 2.7.1.11), encoded by MTC_RS07940 and MTC_RS12475. KEGG R00756.
- D-fructose-1,6-bisphosphate <-> Glycerone-phosphate + Glyceraldehyde3-phosphate in the cytosol. D-fructose-1,6-bisphosphate D-glyceraldehyde-3-phosphate-lyase (glycerone-phosphate-forming) (EC 4.1.2.13), encoded by MTC_RS12470 or MTC_RS01930. KEGG R01068.
- D-fructose-6-phosphate -> D-arabino-6-Phospho-hex-3-ulose in the cytosol. D-arabino-hex-3-ulose-6-phosphate isomerase (EC 5.3.1.27), no gene assigned. KEGG R05339.
- Reduced coenzyme F420 + 5,10-Methylenetetrahydromethanopterin <-> Coenzyme F420 + 5-Methyl-H4MPT in the cytosol. 5,10-Methylenetetrahydromethanopterin:coenzyme-F420 oxidoreductase (EC 1.5.98.2, 1.5.99.11), encoded by MTC_RS00675. KEGG R04464.
- Coenzyme F420 + H2 <-> Reduced coenzyme F420 in the cytosol. Hydrogen:Coenzyme F420 oxidoreductase (EC 1.12.98.1), encoded by (frhB and MTC_RS04980) or (frhG and frhG) or (frhA and frhA). KEGG R03025.
- H+ + Coenzyme F420 + 5,10-Methylenetetrahydromethanopterin <-> Reduced coenzyme F420 + 5,10-Methenyltetrahydromethanopterin in the cytosol. 5,10-Methylenetetrahydromethanopterin:coenzyme-F420 oxidoreductase (EC 1.12.98.2, 1.5.98.1, 1.5.99.9), encoded by MTC_RS07935. KEGG R04456.
- H2O + 5,10-Methenyltetrahydromethanopterin <-> H+ + 5-Formyl-H4MPT in the cytosol. 5,10-Methenyltetrahydromethanopterin 10-hydrolase (decyclizing) (EC 3.5.4.27), encoded by mch and mch. KEGG R03464.
- Methanofuran + 5-Formyl-H4MPT -> H+ + Formylmethanofuran + H4MPT in the cytosol. Formylmethanofuran:5,6,7,8-tetrahydromethanopterin 5-formyltransferase (EC 2.3.1.101), encoded by fhcD. KEGG R03390.
- CoM + 5-Methyl-H4MPT <-> H4MPT + Methyl CoM in the cytosol. 5-Methyl-5,6,7,8-tetrahydromethanopterin:2-mercaptoethanesulfonate 2-methyltransferas (EC 2.1.1.86), encoded by mtrG or mtrE or mtrA or mtrB or mtrH or mtrD or mtrC. KEGG R04347.
- Methyl CoM + HTP <-> H+ + Methane + CoM-S-S-CoB in the cytosol. 2-(Methylthio)ethanesulfonate:N-(7-thioheptanoyl)-3-O-phosphothreonine S-(2-sulfoethyl)thiotransferase (EC 2.8.4.1), encoded by mcrG or mcrA or mcrB. KEGG R04541.
- H+ + CoM-S-S-CoB + Dihydromethanophenazine -> CoM + HTP + Methanophenazine in the cytosol. Coenzyme B:coenzyme M:methanophenazine oxidoreductase (EC 1.8.98.1), encoded by (MTC_RS07320 and MTC_RS02405 and hdrB) or hdrC or (MTC_RS07325 and MTC_RS12335). KEGG R04540.